AMP biosynthesis via de novo pathway in Salmonella enterica subsp. arizonae

Class: Purine metabolism. Proteins placed by automatic annotation (unreviewed entries).

Sub-pathway: AMP from IMP
Step 1 of 2: adenylosuccinate synthase (EC 6.3.4.4). Genes: purA_2 (NCTC7307_05049, A0A2X4TJI6), purA_3 (NCTC7307_05050, A0A2X4TY25)
  IMP + L-aspartate + GTP = N(6)-(1,2-dicarboxyethyl)-AMP + GDP + phosphate + 2 H(+) [RHEA:15753]
Step 2 of 2: adenylosuccinate lyase (EC 4.3.2.2). Genes: purB (NCTC7307_03312, A0A2X4TU09)
  (2S)-2-[5-amino-1-(5-phospho-beta-D-ribosyl)imidazole-4-carboxamido]succinate = 5-amino-1-(5-phospho-beta-D-ribosyl)imidazole-4-carboxamide + fumarate [RHEA:23920]
  N(6)-(1,2-dicarboxyethyl)-AMP = fumarate + AMP [RHEA:16853]
